Target: Ltbp4
Organism: Mus musculus (translated from human by orthology)
Evidence: text mining, prediction, high-throughput screens or automatic expansion of pathway diagrams; not curated as such by hand
Identifier: Q8K4G1
Protein name: Latent-transforming growth factor beta-binding protein 4

Text-mined or predicted regulation:
- Transcription factors without a cited paper, each regulates transcription of Ltbp4: Atf1, Atf3, Atf7, Bhlhe40, Creb1, Creb3l1, Crem, E2f6, Elf1, Erg, Fli1, Foxk2, Foxp2, Gabpa, Gm28047, Hmgn3, Ikzf1, Irf1, Irf2, Kdm5b, Klf4, Klf9, Maf, Max, Maz, Mbd3, Mnt, Mxi1, Myb, Myc, Mycn, Mynn, Neurod1, Nfe2l2, Nfkb1, Nfya, Nfyb, Nr2f1, Nrf1, Pax5, Pbx2, Pknox1, Pou5f1, Rara, Six5, Smad1, Smad5, Snai2, Sox9, Srebf1, Srebf2, Tbp, Tcf12, Tcf3, Tfdp1, Thap1, Usf1, Usf2, Yy1, Zeb1, Zfp384, Zhx1, Zkscan1, Znf143, Znf207 [ReMap, DoRothEA confidence D]; Cebpa, Hnf4a, Prdm14 [HOCOMOCO, PAZAR, DoRothEA confidence C]; Ctcf, Znf263 [ENCODE-proximal, PAZAR, ReMap, DoRothEA confidence B]; E2f1, Ets1 [PAZAR, ReMap, DoRothEA confidence B]; Egr1 [HOCOMOCO, PAZAR, ReMap, DoRothEA confidence B]; Esr1, Fos, Foxa1, Foxp1, Mitf, Stat1, Tfap2c, Tp53 [PAZAR, DoRothEA confidence D]; Hsf1, Klf13 [JASPAR, ReMap, DoRothEA confidence C]; Jun, Zeb2 [ARACNe-GTEx, ReMap, DoRothEA confidence C]; Klf1, Klf5, Klf6, Relb, Sp4 [HOCOMOCO, ReMap, DoRothEA confidence C]; Nr2f2 [ARACNe-GTEx, HOCOMOCO, ReMap, DoRothEA confidence B]; Rfx5, Zbtb7a [ENCODE-proximal, ReMap, DoRothEA confidence D]